Target: OVOL2
Organism: Homo sapiens
Evidence: text mining, prediction, high-throughput screens or automatic expansion of pathway diagrams; not curated as such by hand
Identifier: Q9BRP0
Protein name: Transcription factor Ovo-like 2

Text-mined or predicted regulation:
Transcription factors without a cited paper, each regulates transcription of OVOL2: CEBPA, CTCF, E2F1, ESR1, ETS1, HNF4A, MITF, SOX2, SPI1, STAT1, TFAP2C [PAZAR, DoRothEA confidence D]; FOXA1 [ARACNe-GTEx, PAZAR, DoRothEA confidence D]